Organism: Balaenoptera acutorostrata. Proteins placed by automatic annotation (unreviewed entries).

Member: NADP-retinol dehydrogenase (EC 1.1.1.300). Genes: RDH10 (A0A384ACU9)
  all-trans-retinol + NADP(+) = all-trans-retinal + NADPH + H(+) [RHEA:25033]
Member: hydroperoxy icosatetraenoate dehydratase (EC 4.2.1.152). Genes: LOC103007560 (A0A384BDJ0)
  all-trans-retinol + reduced [NADPH--hemoprotein reductase] + O2 = all-trans-retinal + oxidized [NADPH--hemoprotein reductase] + 2 H2O + H(+) [RHEA:42092]
  estrone + reduced [NADPH--hemoprotein reductase] + O2 = 2-hydroxyestrone + oxidized [NADPH--hemoprotein reductase] + H2O + H(+) [RHEA:47208]
  17beta-estradiol + reduced [NADPH--hemoprotein reductase] + O2 = 2-hydroxy-17beta-estradiol + oxidized [NADPH--hemoprotein reductase] + H2O + H(+) [RHEA:47212]
  estrone + reduced [NADPH--hemoprotein reductase] + O2 = 4-hydroxyestrone + oxidized [NADPH--hemoprotein reductase] + H2O + H(+) [RHEA:47292]
  (4Z,7Z,10Z,13Z,16Z,19Z)-docosahexaenoate + reduced [NADPH--hemoprotein reductase] + O2 = (19R,20S)-epoxy-(4Z,7Z,10Z,13Z,16Z)-docosapentaenoate + oxidized [NADPH--hemoprotein reductase] + H2O + H(+) [RHEA:52120]
  17beta-estradiol + reduced [NADPH--hemoprotein reductase] + O2 = 4-hydroxy-17beta-estradiol + oxidized [NADPH--hemoprotein reductase] + H2O + H(+) [RHEA:47280]
  (5Z,8Z,11Z,14Z)-eicosatetraenoate + reduced [NADPH--hemoprotein reductase] + O2 = (14R,15S)-epoxy-(5Z,8Z,11Z)-eicosatrienoate + oxidized [NADPH--hemoprotein reductase] + H2O + H(+) [RHEA:49860]
  all-trans-retinal + reduced [NADPH--hemoprotein reductase] + O2 = all-trans-retinoate + oxidized [NADPH--hemoprotein reductase] + H2O + 2 H(+) [RHEA:42088]
  (12S)-hydroperoxy-(5Z,8Z,10E,14Z)-eicosatetraenoate = 12-oxo-(5Z,8Z,10E,14Z)-eicosatetraenoate + H2O [RHEA:37947]
  (13S)-hydroperoxy-(9Z,11E)-octadecadienoate = 13-oxo-(9Z,11E)-octadecadienoate + H2O [RHEA:48716]
  (5S)-hydroperoxy-(6E,8Z,11Z,14Z)-eicosatetraenoate = 5-oxo-(6E,8Z,11Z,14Z)-eicosatetraenoate + H2O [RHEA:48632]
  (15S)-hydroperoxy-(5Z,8Z,11Z,13E)-eicosatetraenoate = 15-oxo-(5Z,8Z,11Z,13E)-eicosatetraenoate + H2O [RHEA:48636]
  (5Z,8Z,11Z,14Z,17Z)-eicosapentaenoate + reduced [NADPH--hemoprotein reductase] + O2 = (17R,18S)-epoxy-(5Z,8Z,11Z,14Z)-eicosatetraenoate + oxidized [NADPH--hemoprotein reductase] + H2O + H(+) [RHEA:39779]
  (5Z,8Z,11Z,14Z)-eicosatetraenoate + reduced [NADPH--hemoprotein reductase] + O2 = 19-hydroxy-(5Z,8Z,11Z,14Z)-eicosatetraenoate + oxidized [NADPH--hemoprotein reductase] + H2O + H(+) [RHEA:39759]
Member: hydroperoxy icosatetraenoate dehydratase (EC 4.2.1.152). Genes: LOC103008057 (A0A384BES5)
  all-trans-retinol + reduced [NADPH--hemoprotein reductase] + O2 = all-trans-retinal + oxidized [NADPH--hemoprotein reductase] + 2 H2O + H(+) [RHEA:42092]
  17beta-estradiol + reduced [NADPH--hemoprotein reductase] + O2 = 2-hydroxy-17beta-estradiol + oxidized [NADPH--hemoprotein reductase] + H2O + H(+) [RHEA:47212]
  estrone + reduced [NADPH--hemoprotein reductase] + O2 = 2-hydroxyestrone + oxidized [NADPH--hemoprotein reductase] + H2O + H(+) [RHEA:47208]
  estrone + reduced [NADPH--hemoprotein reductase] + O2 = 4-hydroxyestrone + oxidized [NADPH--hemoprotein reductase] + H2O + H(+) [RHEA:47292]
  17beta-estradiol + reduced [NADPH--hemoprotein reductase] + O2 = 4-hydroxy-17beta-estradiol + oxidized [NADPH--hemoprotein reductase] + H2O + H(+) [RHEA:47280]
  (5Z,8Z,11Z,14Z)-eicosatetraenoate + reduced [NADPH--hemoprotein reductase] + O2 = (14R,15S)-epoxy-(5Z,8Z,11Z)-eicosatrienoate + oxidized [NADPH--hemoprotein reductase] + H2O + H(+) [RHEA:49860]
  (4Z,7Z,10Z,13Z,16Z,19Z)-docosahexaenoate + reduced [NADPH--hemoprotein reductase] + O2 = (19R,20S)-epoxy-(4Z,7Z,10Z,13Z,16Z)-docosapentaenoate + oxidized [NADPH--hemoprotein reductase] + H2O + H(+) [RHEA:52120]
  all-trans-retinal + reduced [NADPH--hemoprotein reductase] + O2 = all-trans-retinoate + oxidized [NADPH--hemoprotein reductase] + H2O + 2 H(+) [RHEA:42088]
  (12S)-hydroperoxy-(5Z,8Z,10E,14Z)-eicosatetraenoate = 12-oxo-(5Z,8Z,10E,14Z)-eicosatetraenoate + H2O [RHEA:37947]
  (13S)-hydroperoxy-(9Z,11E)-octadecadienoate = 13-oxo-(9Z,11E)-octadecadienoate + H2O [RHEA:48716]
  (15S)-hydroperoxy-(5Z,8Z,11Z,13E)-eicosatetraenoate = 15-oxo-(5Z,8Z,11Z,13E)-eicosatetraenoate + H2O [RHEA:48636]
  (5S)-hydroperoxy-(6E,8Z,11Z,14Z)-eicosatetraenoate = 5-oxo-(6E,8Z,11Z,14Z)-eicosatetraenoate + H2O [RHEA:48632]
  (5Z,8Z,11Z,14Z,17Z)-eicosapentaenoate + reduced [NADPH--hemoprotein reductase] + O2 = (17R,18S)-epoxy-(5Z,8Z,11Z,14Z)-eicosatetraenoate + oxidized [NADPH--hemoprotein reductase] + H2O + H(+) [RHEA:39779]
  (5Z,8Z,11Z,14Z)-eicosatetraenoate + reduced [NADPH--hemoprotein reductase] + O2 = 19-hydroxy-(5Z,8Z,11Z,14Z)-eicosatetraenoate + oxidized [NADPH--hemoprotein reductase] + H2O + H(+) [RHEA:39759]
Member: hydroperoxy icosatetraenoate dehydratase (EC 4.2.1.152). Genes: LOC103007560 (A0A384BDG4)
  all-trans-retinol + reduced [NADPH--hemoprotein reductase] + O2 = all-trans-retinal + oxidized [NADPH--hemoprotein reductase] + 2 H2O + H(+) [RHEA:42092]
  17beta-estradiol + reduced [NADPH--hemoprotein reductase] + O2 = 2-hydroxy-17beta-estradiol + oxidized [NADPH--hemoprotein reductase] + H2O + H(+) [RHEA:47212]
  estrone + reduced [NADPH--hemoprotein reductase] + O2 = 4-hydroxyestrone + oxidized [NADPH--hemoprotein reductase] + H2O + H(+) [RHEA:47292]
  estrone + reduced [NADPH--hemoprotein reductase] + O2 = 2-hydroxyestrone + oxidized [NADPH--hemoprotein reductase] + H2O + H(+) [RHEA:47208]
  (5Z,8Z,11Z,14Z)-eicosatetraenoate + reduced [NADPH--hemoprotein reductase] + O2 = (14R,15S)-epoxy-(5Z,8Z,11Z)-eicosatrienoate + oxidized [NADPH--hemoprotein reductase] + H2O + H(+) [RHEA:49860]
  (4Z,7Z,10Z,13Z,16Z,19Z)-docosahexaenoate + reduced [NADPH--hemoprotein reductase] + O2 = (19R,20S)-epoxy-(4Z,7Z,10Z,13Z,16Z)-docosapentaenoate + oxidized [NADPH--hemoprotein reductase] + H2O + H(+) [RHEA:52120]
  17beta-estradiol + reduced [NADPH--hemoprotein reductase] + O2 = 4-hydroxy-17beta-estradiol + oxidized [NADPH--hemoprotein reductase] + H2O + H(+) [RHEA:47280]
  all-trans-retinal + reduced [NADPH--hemoprotein reductase] + O2 = all-trans-retinoate + oxidized [NADPH--hemoprotein reductase] + H2O + 2 H(+) [RHEA:42088]
  (5S)-hydroperoxy-(6E,8Z,11Z,14Z)-eicosatetraenoate = 5-oxo-(6E,8Z,11Z,14Z)-eicosatetraenoate + H2O [RHEA:48632]
  (13S)-hydroperoxy-(9Z,11E)-octadecadienoate = 13-oxo-(9Z,11E)-octadecadienoate + H2O [RHEA:48716]
  (12S)-hydroperoxy-(5Z,8Z,10E,14Z)-eicosatetraenoate = 12-oxo-(5Z,8Z,10E,14Z)-eicosatetraenoate + H2O [RHEA:37947]
  (15S)-hydroperoxy-(5Z,8Z,11Z,13E)-eicosatetraenoate = 15-oxo-(5Z,8Z,11Z,13E)-eicosatetraenoate + H2O [RHEA:48636]
  (5Z,8Z,11Z,14Z,17Z)-eicosapentaenoate + reduced [NADPH--hemoprotein reductase] + O2 = (17R,18S)-epoxy-(5Z,8Z,11Z,14Z)-eicosatetraenoate + oxidized [NADPH--hemoprotein reductase] + H2O + H(+) [RHEA:39779]
  (5Z,8Z,11Z,14Z)-eicosatetraenoate + reduced [NADPH--hemoprotein reductase] + O2 = 19-hydroxy-(5Z,8Z,11Z,14Z)-eicosatetraenoate + oxidized [NADPH--hemoprotein reductase] + H2O + H(+) [RHEA:39759]
Member: hydroperoxy icosatetraenoate dehydratase (EC 4.2.1.152). Genes: CYP1A1 (Q76CM1)
  all-trans-retinol + reduced [NADPH--hemoprotein reductase] + O2 = all-trans-retinal + oxidized [NADPH--hemoprotein reductase] + 2 H2O + H(+) [RHEA:42092]
  estrone + reduced [NADPH--hemoprotein reductase] + O2 = 4-hydroxyestrone + oxidized [NADPH--hemoprotein reductase] + H2O + H(+) [RHEA:47292]
  estrone + reduced [NADPH--hemoprotein reductase] + O2 = 2-hydroxyestrone + oxidized [NADPH--hemoprotein reductase] + H2O + H(+) [RHEA:47208]
  17beta-estradiol + reduced [NADPH--hemoprotein reductase] + O2 = 2-hydroxy-17beta-estradiol + oxidized [NADPH--hemoprotein reductase] + H2O + H(+) [RHEA:47212]
  17beta-estradiol + reduced [NADPH--hemoprotein reductase] + O2 = 4-hydroxy-17beta-estradiol + oxidized [NADPH--hemoprotein reductase] + H2O + H(+) [RHEA:47280]
  (4Z,7Z,10Z,13Z,16Z,19Z)-docosahexaenoate + reduced [NADPH--hemoprotein reductase] + O2 = (19R,20S)-epoxy-(4Z,7Z,10Z,13Z,16Z)-docosapentaenoate + oxidized [NADPH--hemoprotein reductase] + H2O + H(+) [RHEA:52120]
  (5Z,8Z,11Z,14Z)-eicosatetraenoate + reduced [NADPH--hemoprotein reductase] + O2 = (14R,15S)-epoxy-(5Z,8Z,11Z)-eicosatrienoate + oxidized [NADPH--hemoprotein reductase] + H2O + H(+) [RHEA:49860]
  all-trans-retinal + reduced [NADPH--hemoprotein reductase] + O2 = all-trans-retinoate + oxidized [NADPH--hemoprotein reductase] + H2O + 2 H(+) [RHEA:42088]
  (12S)-hydroperoxy-(5Z,8Z,10E,14Z)-eicosatetraenoate = 12-oxo-(5Z,8Z,10E,14Z)-eicosatetraenoate + H2O [RHEA:37947]
  (15S)-hydroperoxy-(5Z,8Z,11Z,13E)-eicosatetraenoate = 15-oxo-(5Z,8Z,11Z,13E)-eicosatetraenoate + H2O [RHEA:48636]
  (13S)-hydroperoxy-(9Z,11E)-octadecadienoate = 13-oxo-(9Z,11E)-octadecadienoate + H2O [RHEA:48716]
  (5S)-hydroperoxy-(6E,8Z,11Z,14Z)-eicosatetraenoate = 5-oxo-(6E,8Z,11Z,14Z)-eicosatetraenoate + H2O [RHEA:48632]
  (5Z,8Z,11Z,14Z,17Z)-eicosapentaenoate + reduced [NADPH--hemoprotein reductase] + O2 = (17R,18S)-epoxy-(5Z,8Z,11Z,14Z)-eicosatetraenoate + oxidized [NADPH--hemoprotein reductase] + H2O + H(+) [RHEA:39779]
  (5Z,8Z,11Z,14Z)-eicosatetraenoate + reduced [NADPH--hemoprotein reductase] + O2 = 19-hydroxy-(5Z,8Z,11Z,14Z)-eicosatetraenoate + oxidized [NADPH--hemoprotein reductase] + H2O + H(+) [RHEA:39759]
Member: hydroperoxy icosatetraenoate dehydratase (EC 4.2.1.152). Genes: LOC103008057 (A0A384BDK4)
  all-trans-retinol + reduced [NADPH--hemoprotein reductase] + O2 = all-trans-retinal + oxidized [NADPH--hemoprotein reductase] + 2 H2O + H(+) [RHEA:42092]
  estrone + reduced [NADPH--hemoprotein reductase] + O2 = 4-hydroxyestrone + oxidized [NADPH--hemoprotein reductase] + H2O + H(+) [RHEA:47292]
  17beta-estradiol + reduced [NADPH--hemoprotein reductase] + O2 = 2-hydroxy-17beta-estradiol + oxidized [NADPH--hemoprotein reductase] + H2O + H(+) [RHEA:47212]
  estrone + reduced [NADPH--hemoprotein reductase] + O2 = 2-hydroxyestrone + oxidized [NADPH--hemoprotein reductase] + H2O + H(+) [RHEA:47208]
  17beta-estradiol + reduced [NADPH--hemoprotein reductase] + O2 = 4-hydroxy-17beta-estradiol + oxidized [NADPH--hemoprotein reductase] + H2O + H(+) [RHEA:47280]
  (4Z,7Z,10Z,13Z,16Z,19Z)-docosahexaenoate + reduced [NADPH--hemoprotein reductase] + O2 = (19R,20S)-epoxy-(4Z,7Z,10Z,13Z,16Z)-docosapentaenoate + oxidized [NADPH--hemoprotein reductase] + H2O + H(+) [RHEA:52120]
  (5Z,8Z,11Z,14Z)-eicosatetraenoate + reduced [NADPH--hemoprotein reductase] + O2 = (14R,15S)-epoxy-(5Z,8Z,11Z)-eicosatrienoate + oxidized [NADPH--hemoprotein reductase] + H2O + H(+) [RHEA:49860]
  all-trans-retinal + reduced [NADPH--hemoprotein reductase] + O2 = all-trans-retinoate + oxidized [NADPH--hemoprotein reductase] + H2O + 2 H(+) [RHEA:42088]
  (15S)-hydroperoxy-(5Z,8Z,11Z,13E)-eicosatetraenoate = 15-oxo-(5Z,8Z,11Z,13E)-eicosatetraenoate + H2O [RHEA:48636]
  (13S)-hydroperoxy-(9Z,11E)-octadecadienoate = 13-oxo-(9Z,11E)-octadecadienoate + H2O [RHEA:48716]
  (5S)-hydroperoxy-(6E,8Z,11Z,14Z)-eicosatetraenoate = 5-oxo-(6E,8Z,11Z,14Z)-eicosatetraenoate + H2O [RHEA:48632]
  (12S)-hydroperoxy-(5Z,8Z,10E,14Z)-eicosatetraenoate = 12-oxo-(5Z,8Z,10E,14Z)-eicosatetraenoate + H2O [RHEA:37947]
  (5Z,8Z,11Z,14Z,17Z)-eicosapentaenoate + reduced [NADPH--hemoprotein reductase] + O2 = (17R,18S)-epoxy-(5Z,8Z,11Z,14Z)-eicosatetraenoate + oxidized [NADPH--hemoprotein reductase] + H2O + H(+) [RHEA:39779]
  (5Z,8Z,11Z,14Z)-eicosatetraenoate + reduced [NADPH--hemoprotein reductase] + O2 = 19-hydroxy-(5Z,8Z,11Z,14Z)-eicosatetraenoate + oxidized [NADPH--hemoprotein reductase] + H2O + H(+) [RHEA:39759]

Pathway: retinol metabolism (cofactor metabolism) in Balaenoptera acutorostrata.
